Glucan Metabolism in Marivirga tractuosa DSM 4126
Subsystem of EMBL GEMs Marivirga tractuosa DSM 4126, a genome-scale metabolic model of Marivirga tractuosa DSM 4126. It holds 5 reactions and 2 genes.
The model file names no subsystems; reactions are grouped by the subsystem or pathway that their identifiers have in BiGG, VMH, KEGG or MetaCyc, so a group may be only a fragment of its pathway.

1. Glucan hydrolysis by beta-1,4- and beta-1,3 glucosidase (GLS)
   3 H2O + Beta-1,3/1,4-glucan (Barley, n=4, Glc beta1->3,4 Glc) -> 4 D-Glucose  (cytosol)
   Genes: WP_013452318.1

2. Glucan hydrolysis by beta-1,4- and beta-1,3 glucosidase (GLS2)
   5 H2O + Beta-1,3/1,4-glucan (Barley, n=6, Glc beta1->3,4 Glc) -> 6 D-Glucose  (cytosol)
   Genes: WP_013452318.1

3. Glucan hydrolysis by beta-1,4- and beta-1,3 glucosidase (GLS2e)
   249 H2O + Beta-1,3/1,4-glucan (Barley, n=1500, Glc beta1->3,4 Glc) -> 250 Beta-1,3/1,4-glucan (Barley, n=6, Glc beta1->3,4 Glc)  (extracellular space)
   Genes: WP_013455894.1

4. Glucan hydrolysis by beta-1,4- and beta-1,3 glucosidase (GLS3e)
   309 H2O + Beta-1,3/1,4-glucan (Barley, n=1500, Glc beta1->3,4 Glc) -> 180 Beta-1,3/1,4-glucan (Barley, n=4, Glc beta1->3,4 Glc) + 130 Beta-1,3/1,4-glucan (Barley, n=6, Glc beta1->3,4 Glc)  (extracellular space)
   Genes: WP_013455894.1

5. Glucan hydrolysis by beta-1,4- and beta-1,3 glucosidase (GLSe)
   374 H2O + Beta-1,3/1,4-glucan (Barley, n=1500, Glc beta1->3,4 Glc) -> 375 Beta-1,3/1,4-glucan (Barley, n=4, Glc beta1->3,4 Glc)  (extracellular space)
   Genes: WP_013455894.1